MapMan bin: Cell cycle organisation > mitosis and meiosis > meiotic recombination > meiotic double strand break initiation > meiotic topoisomerase-VI complex
Species: Trochodendron aralioides
Database: MapMan bin assignment (PLAZA 5.0)
Identifier: 13.3.5.2.1
Parent bin: Cell cycle organisation > mitosis and meiosis > meiotic recombination > meiotic double strand break initiation
Child terms with annotated genes: Cell cycle organisation > mitosis and meiosis > meiotic recombination > meiotic double strand break initiation > meiotic topoisomerase-VI complex > component a/SPO11 (1); Cell cycle organisation > mitosis and meiosis > meiotic recombination > meiotic double strand break initiation > meiotic topoisomerase-VI complex > component b/MTOP6b (2); Cell cycle organisation > mitosis and meiosis > meiotic recombination > meiotic double strand break initiation > meiotic topoisomerase-VI complex > accessory component MIDGET (1); Cell cycle organisation > mitosis and meiosis > meiotic recombination > meiotic double strand break initiation > meiotic topoisomerase-VI complex > accessory component RHL1 (2)

Cell cycle organisation > mitosis and meiosis > meiotic recombination > meiotic double strand break initiation > meiotic topoisomerase-VI complex > component a/SPO11 (1):
TAR375G0317

Cell cycle organisation > mitosis and meiosis > meiotic recombination > meiotic double strand break initiation > meiotic topoisomerase-VI complex > component b/MTOP6b (2):
TAR374G1125 TAR622G0653

Cell cycle organisation > mitosis and meiosis > meiotic recombination > meiotic double strand break initiation > meiotic topoisomerase-VI complex > accessory component MIDGET (1):
- TAR626G1328

Cell cycle organisation > mitosis and meiosis > meiotic recombination > meiotic double strand break initiation > meiotic topoisomerase-VI complex > accessory component RHL1 (2):
- TAR629G0717
- TAR629G1006
